Pyrimidine metabolism in Photobacterium phosphoreum
Subsystem of Photobacterium_phosphoreum_S48_bc43__testmultiplegenomes.RAST.fbamodel (TheMEMOLab/SalmonMicrobialGenomeAtlas_SMGA), a genome-scale metabolic model of Photobacterium phosphoreum. It holds 64 reactions and 46 genes.
The model file names no subsystems; reactions are grouped by the subsystem or pathway that their identifiers have in BiGG, VMH, KEGG or MetaCyc, so a group may be only a fragment of its pathway.

1. ATP:CMP phosphotransferase (rxn00364_c0), EC 2.7.4.14, 2.7.4.25
   ATP + CMP + H+ ⇌ ADP + CDP  (cytosol_0)
   Genes: Photobacterium_phosphoreum_S48_bc43__testmultiplegenomes.RAST.CDS.1375

2. 2'-Deoxycytidine diphosphate:oxidized-thioredoxin 2'-oxidoreductase (rxn06076_c0), EC 1.17.4.1
   CDP + trdrd → H2O + dCDP + trdox  (cytosol_0)
   Genes: (Photobacterium_phosphoreum_S48_bc43__testmultiplegenomes.RAST.CDS.1924 and Photobacterium_phosphoreum_S48_bc43__testmultiplegenomes.RAST.CDS.1925 and Photobacterium_phosphoreum_S48_bc43__testmultiplegenomes.RAST.CDS.1926) or Photobacterium_phosphoreum_S48_bc43__testmultiplegenomes.RAST.CDS.1356 or Photobacterium_phosphoreum_S48_bc43__testmultiplegenomes.RAST.CDS.1357

3. ATP dCDP phosphotransferase (rxn01673_c0), EC 2.7.4.6
   ATP + dCDP ⇌ ADP + dCTP  (cytosol_0)
   Genes: Photobacterium_phosphoreum_S48_bc43__testmultiplegenomes.RAST.CDS.875

4. dCTP:cytidine 5'-phosphotransferase (rxn01705_c0), EC 2.7.1.48
   dCTP + Cytidine ⇌ CMP + H+ + dCDP  (cytosol_0)
   Genes: Photobacterium_phosphoreum_S48_bc43__testmultiplegenomes.RAST.CDS.2439

5. ATP dCMP phosphotransferase (rxn01219_c0), EC 2.7.4.14, 2.7.4.25
   ATP + H+ + dCMP ⇌ ADP + dCDP  (cytosol_0)
   Genes: Photobacterium_phosphoreum_S48_bc43__testmultiplegenomes.RAST.CDS.1375

6. dCTP:uridine 5'-phosphotransferase (rxn01674_c0), EC 2.7.1.48
   Uridine + dCTP ⇌ H+ + UMP + dCDP  (cytosol_0)
   Genes: Photobacterium_phosphoreum_S48_bc43__testmultiplegenomes.RAST.CDS.2439

7. dATP:uridine 5'-phosphotransferase (rxn01129_c0), EC 2.7.1.48
   dATP + Uridine ⇌ H+ + UMP + dADP  (cytosol_0)
   Genes: Photobacterium_phosphoreum_S48_bc43__testmultiplegenomes.RAST.CDS.2439

8. Uridine 5'-monophosphate phosphohydrolase (rxn00708_c0), EC 3.1.3.5
   H2O + UMP → Phosphate + Uridine  (cytosol_0)
   Genes: (Photobacterium_phosphoreum_S48_bc43__testmultiplegenomes.RAST.CDS.95 or Photobacterium_phosphoreum_S48_bc43__testmultiplegenomes.RAST.CDS.837 or Photobacterium_phosphoreum_S48_bc43__testmultiplegenomes.RAST.CDS.3003 or Photobacterium_phosphoreum_S48_bc43__testmultiplegenomes.RAST.CDS.836) or (Photobacterium_phosphoreum_S48_bc43__testmultiplegenomes.RAST.CDS.2787 or Photobacterium_phosphoreum_S48_bc43__testmultiplegenomes.RAST.CDS.4336 or Photobacterium_phosphoreum_S48_bc43__testmultiplegenomes.RAST.CDS.4754 or Photobacterium_phosphoreum_S48_bc43__testmultiplegenomes.RAST.CDS.4755 or Photobacterium_phosphoreum_S48_bc43__testmultiplegenomes.RAST.CDS.2456) or Photobacterium_phosphoreum_S48_bc43__testmultiplegenomes.RAST.CDS.3003

9. dTTP:uridine 5'-phosphotransferase (rxn01516_c0), EC 2.7.1.48
   Uridine + TTP → H+ + UMP + dTDP  (cytosol_0)
   Genes: Photobacterium_phosphoreum_S48_bc43__testmultiplegenomes.RAST.CDS.2439

10. dGTP:uridine 5'-phosphotransferase (rxn01370_c0), EC 2.7.1.48
   dGTP + Uridine ⇌ H+ + UMP + dGDP  (cytosol_0)
   Genes: Photobacterium_phosphoreum_S48_bc43__testmultiplegenomes.RAST.CDS.2439

11. ATP UMP phosphotransferase (rxn00119_c0), EC 2.7.4.14, 2.7.4.22, 2.7.4.4
   ATP + H+ + UMP ⇌ ADP + UDP  (cytosol_0)
   Genes: Photobacterium_phosphoreum_S48_bc43__testmultiplegenomes.RAST.CDS.2899

12. dUTP:uridine 5'-phosphotransferase (rxn01679_c0), EC 2.7.1.48
   Uridine + dUTP ⇌ H+ + UMP + dUDP  (cytosol_0)
   Genes: Photobacterium_phosphoreum_S48_bc43__testmultiplegenomes.RAST.CDS.2439

13. ITP:uridine 5'-phosphotransferase (rxn00715_c0), EC 2.7.1.48
   ITP + Uridine ⇌ H+ + IDP + UMP  (cytosol_0)
   Genes: Photobacterium_phosphoreum_S48_bc43__testmultiplegenomes.RAST.CDS.2439

14. ITP:cytidine 5'-phosphotransferase (rxn00707_c0), EC 2.7.1.48
   ITP + Cytidine ⇌ CMP + H+ + IDP  (cytosol_0)
   Genes: Photobacterium_phosphoreum_S48_bc43__testmultiplegenomes.RAST.CDS.2439

15. dUTP:cytidine 5'-phosphotransferase (rxn01706_c0), EC 2.7.1.48
   dUTP + Cytidine ⇌ CMP + H+ + dUDP  (cytosol_0)
   Genes: Photobacterium_phosphoreum_S48_bc43__testmultiplegenomes.RAST.CDS.2439

16. ATP dUDP phosphotransferase (rxn01678_c0), EC 2.7.4.6
   ATP + dUDP ⇌ ADP + dUTP  (cytosol_0)
   Genes: Photobacterium_phosphoreum_S48_bc43__testmultiplegenomes.RAST.CDS.875

17. dUTP nucleotidohydrolase (rxn01519_c0), EC 3.6.1.19, 3.6.1.23
   H2O + dUTP → PPi + 2 H+ + dUMP  (cytosol_0)
   Genes: Photobacterium_phosphoreum_S48_bc43__testmultiplegenomes.RAST.CDS.3411

18. ATP dUMP phosphotransferase (rxn01517_c0), EC 2.7.4.4, 2.7.4.9
   ATP + H+ + dUMP ⇌ ADP + dUDP  (cytosol_0)
   Genes: Photobacterium_phosphoreum_S48_bc43__testmultiplegenomes.RAST.CDS.2414

19. 2 Deoxyuridine 5 monophosphate phosphohydrolase (rxn01521_c0), EC 3.1.3.5
   H2O + dUMP → Phosphate + Deoxyuridine  (cytosol_0)
   Genes: Photobacterium_phosphoreum_S48_bc43__testmultiplegenomes.RAST.CDS.3003 or Photobacterium_phosphoreum_S48_bc43__testmultiplegenomes.RAST.CDS.3003 or (Photobacterium_phosphoreum_S48_bc43__testmultiplegenomes.RAST.CDS.4755 or Photobacterium_phosphoreum_S48_bc43__testmultiplegenomes.RAST.CDS.2456 or Photobacterium_phosphoreum_S48_bc43__testmultiplegenomes.RAST.CDS.4754 or Photobacterium_phosphoreum_S48_bc43__testmultiplegenomes.RAST.CDS.2787 or Photobacterium_phosphoreum_S48_bc43__testmultiplegenomes.RAST.CDS.4336) or (Photobacterium_phosphoreum_S48_bc43__testmultiplegenomes.RAST.CDS.836 or Photobacterium_phosphoreum_S48_bc43__testmultiplegenomes.RAST.CDS.837 or Photobacterium_phosphoreum_S48_bc43__testmultiplegenomes.RAST.CDS.95 or Photobacterium_phosphoreum_S48_bc43__testmultiplegenomes.RAST.CDS.3003)

20. ATP:deoxyuridine 5'-phosphotransferase (rxn01518_c0), EC 2.7.1.21
   ATP + Deoxyuridine → ADP + H+ + dUMP  (cytosol_0)
   Genes: Photobacterium_phosphoreum_S48_bc43__testmultiplegenomes.RAST.CDS.1245

21. 5,10-Methylenetetrahydrofolate:dUMP C-methyltransferase (rxn01520_c0), EC 2.1.1.45
   5-10-Methylenetetrahydrofolate + dUMP → dTMP + Dihydrofolate  (cytosol_0)
   Genes: Photobacterium_phosphoreum_S48_bc43__testmultiplegenomes.RAST.CDS.695

22. Thymidylate 5'-phosphohydrolase (rxn01145_c0), EC 3.1.3.35, 3.1.3.5
   H2O + dTMP → Phosphate + Thymidine  (cytosol_0)
   Genes: (Photobacterium_phosphoreum_S48_bc43__testmultiplegenomes.RAST.CDS.3003 or Photobacterium_phosphoreum_S48_bc43__testmultiplegenomes.RAST.CDS.837 or Photobacterium_phosphoreum_S48_bc43__testmultiplegenomes.RAST.CDS.95 or Photobacterium_phosphoreum_S48_bc43__testmultiplegenomes.RAST.CDS.836) or (Photobacterium_phosphoreum_S48_bc43__testmultiplegenomes.RAST.CDS.2456 or Photobacterium_phosphoreum_S48_bc43__testmultiplegenomes.RAST.CDS.4755 or Photobacterium_phosphoreum_S48_bc43__testmultiplegenomes.RAST.CDS.2787 or Photobacterium_phosphoreum_S48_bc43__testmultiplegenomes.RAST.CDS.4336 or Photobacterium_phosphoreum_S48_bc43__testmultiplegenomes.RAST.CDS.4754) or Photobacterium_phosphoreum_S48_bc43__testmultiplegenomes.RAST.CDS.3003

23. thymidine phosphate deoxy alpha D ribosyltransferase (rxn01146_c0), EC 2.4.2.2, 2.4.2.4
   Phosphate + Thymidine ⇌ Thymine + deoxyribose-1-phosphate  (cytosol_0)
   Genes: Photobacterium_phosphoreum_S48_bc43__testmultiplegenomes.RAST.CDS.757 or Photobacterium_phosphoreum_S48_bc43__testmultiplegenomes.RAST.CDS.758

24. deoxyuridine:orthophosphate 2-deoxy-D-ribosyltransferase (rxn01799_c0), EC 2.4.2.1, 2.4.2.23, 2.4.2.3
   Phosphate + Deoxyuridine ⇌ Uracil + deoxyribose-1-phosphate  (cytosol_0)
   Genes: Photobacterium_phosphoreum_S48_bc43__testmultiplegenomes.RAST.CDS.4815 or Photobacterium_phosphoreum_S48_bc43__testmultiplegenomes.RAST.CDS.760 or Photobacterium_phosphoreum_S48_bc43__testmultiplegenomes.RAST.CDS.2643 or Photobacterium_phosphoreum_S48_bc43__testmultiplegenomes.RAST.CDS.2905

25. UMP diphosphate phospho alpha D ribosyltransferase (rxn00711_c0), EC 2.4.2.9
   Uracil + PRPP → PPi + H+ + UMP  (cytosol_0)
   Genes: Photobacterium_phosphoreum_S48_bc43__testmultiplegenomes.RAST.CDS.2847

26. Uridine phosphate alpha D ribosyltransferase (rxn01366_c0), EC 2.4.2.2, 2.4.2.3
   Phosphate + Uridine ⇌ Uracil + Ribose 1-phosphate  (cytosol_0)
   Genes: Photobacterium_phosphoreum_S48_bc43__testmultiplegenomes.RAST.CDS.2380

27. ATP:thymidine 5'-phosphotransferase (rxn01143_c0), EC 2.7.1.21
   ATP + Thymidine → ADP + H+ + dTMP  (cytosol_0)
   Genes: Photobacterium_phosphoreum_S48_bc43__testmultiplegenomes.RAST.CDS.1245

28. ATP:dTMP phosphotransferase (rxn01513_c0), EC 2.7.4.12, 2.7.4.13, 2.7.4.9
   ATP + H+ + dTMP ⇌ ADP + dTDP  (cytosol_0)
   Genes: Photobacterium_phosphoreum_S48_bc43__testmultiplegenomes.RAST.CDS.2414

29. ATP dTDP phosphotransferase (rxn01512_c0), EC 2.7.4.6
   ATP + dTDP ⇌ ADP + TTP  (cytosol_0)
   Genes: Photobacterium_phosphoreum_S48_bc43__testmultiplegenomes.RAST.CDS.875

30. dTTP:cytidine 5'-phosphotransferase (rxn01515_c0), EC 2.7.1.48
   TTP + Cytidine → CMP + H+ + dTDP  (cytosol_0)
   Genes: Photobacterium_phosphoreum_S48_bc43__testmultiplegenomes.RAST.CDS.2439

31. dGTP:cytidine 5'-phosphotransferase (rxn01510_c0), EC 2.7.1.48
   dGTP + Cytidine ⇌ CMP + H+ + dGDP  (cytosol_0)
   Genes: Photobacterium_phosphoreum_S48_bc43__testmultiplegenomes.RAST.CDS.2439

32. UTP:uridine 5'-phosphotransferase (rxn00712_c0), EC 2.7.1.48
   UTP + Uridine → UDP + H+ + UMP  (cytosol_0)
   Genes: Photobacterium_phosphoreum_S48_bc43__testmultiplegenomes.RAST.CDS.2439

33. GTP:uridine 5'-phosphotransferase (rxn00713_c0), EC 2.7.1.48
   GTP + Uridine → GDP + H+ + UMP  (cytosol_0)
   Genes: Photobacterium_phosphoreum_S48_bc43__testmultiplegenomes.RAST.CDS.2439

34. ATP:uridine 5'-phosphotransferase (rxn00709_c0), EC 2.7.1.48
   ATP + Uridine → ADP + H+ + UMP  (cytosol_0)
   Genes: Photobacterium_phosphoreum_S48_bc43__testmultiplegenomes.RAST.CDS.2439

35. dATP:cytidine 5'-phosphotransferase (rxn01128_c0), EC 2.7.1.48
   dATP + Cytidine ⇌ CMP + H+ + dADP  (cytosol_0)
   Genes: Photobacterium_phosphoreum_S48_bc43__testmultiplegenomes.RAST.CDS.2439

36. dCTP aminohydrolase (rxn01672_c0), EC 3.5.4.13
   H2O + H+ + dCTP → NH3 + dUTP  (cytosol_0)
   Genes: Photobacterium_phosphoreum_S48_bc43__testmultiplegenomes.RAST.CDS.2438

37. ATP CDP phosphotransferase (rxn00409_c0), EC 2.7.4.6
   ATP + CDP ⇌ ADP + CTP  (cytosol_0)
   Genes: Photobacterium_phosphoreum_S48_bc43__testmultiplegenomes.RAST.CDS.875

38. 2 Deoxyuridine 5 triphosphate oxydized thioredoxin 2 oxidoreductase (rxn05235_c0), EC 1.17.4.2
   CTP + trdrd → H2O + dCTP + trdox  (cytosol_0)
   Genes: Photobacterium_phosphoreum_S48_bc43__testmultiplegenomes.RAST.CDS.3902

39. CTP aminohydrolase (rxn00407_c0), EC 3.5.4.13
   H2O + CTP + H+ → NH3 + UTP  (cytosol_0)
   Genes: Photobacterium_phosphoreum_S48_bc43__testmultiplegenomes.RAST.CDS.2438

40. Uridine triphosphate pyrophosphohydrolase (rxn00463_c0), EC 3.6.1.19, 3.6.1.8
   H2O + UTP → PPi + 2 H+ + UMP  (cytosol_0)
   Genes: Photobacterium_phosphoreum_S48_bc43__testmultiplegenomes.RAST.CDS.3011

41. UTP L glutamine amido ligase ADP forming (rxn00412_c0), EC 6.3.4.2
   H2O + ATP + L-Glutamine + UTP → ADP + Phosphate + L-Glutamate + CTP + 2 H+  (cytosol_0)
   Genes: Photobacterium_phosphoreum_S48_bc43__testmultiplegenomes.RAST.CDS.3010

42. CTP diphosphohydrolase diphosphate forming (rxn00367_c0), EC 3.6.1.-, 3.6.1.65, 3.6.1.8
   H2O + CTP → PPi + CMP + 2 H+  (cytosol_0)
   Genes: Photobacterium_phosphoreum_S48_bc43__testmultiplegenomes.RAST.CDS.3011

43. 2 Deoxyuridine 5 triphosphate oxydized thioredoxin 2 oxidoreductase (rxn05236_c0), EC 1.17.4.2
   UTP + trdrd → H2O + dUTP + trdox  (cytosol_0)
   Genes: Photobacterium_phosphoreum_S48_bc43__testmultiplegenomes.RAST.CDS.3902

44. UTP:ammonia ligase(ADP-forming) (rxn00410_c0), EC 6.3.4.2
   ATP + NH3 + UTP → ADP + Phosphate + CTP + 2 H+  (cytosol_0)
   Genes: Photobacterium_phosphoreum_S48_bc43__testmultiplegenomes.RAST.CDS.3010

45. UTP:cytidine 5'-phosphotransferase (rxn00368_c0), EC 2.7.1.48
   UTP + Cytidine → UDP + CMP + H+  (cytosol_0)
   Genes: Photobacterium_phosphoreum_S48_bc43__testmultiplegenomes.RAST.CDS.2439

46. ATP UDP phosphotransferase (rxn00117_c0), EC 2.7.4.6
   ATP + UDP ⇌ ADP + UTP  (cytosol_0)
   Genes: Photobacterium_phosphoreum_S48_bc43__testmultiplegenomes.RAST.CDS.875

47. ATP 2 deoxy 5 hydroxymethylcytidine 5 diphosphate phosphotransferase (rxn00107_c0), EC 2.7.4.6
   ATP + 2'-Deoxy-5-hydroxymethylcytidine-5'-diphosphate → ADP + 2'-Deoxy-5-hydroxymethylcytidine-5'-triphosphate  (cytosol_0)
   Genes: Photobacterium_phosphoreum_S48_bc43__testmultiplegenomes.RAST.CDS.875

48. 2'-Deoxycytidine 5'-monophosphate phosphohydrolase (rxn01218_c0), EC 3.1.3.-, 3.1.3.5
   H2O + dCMP → Phosphate + Deoxycytidine  (cytosol_0)
   Genes: Photobacterium_phosphoreum_S48_bc43__testmultiplegenomes.RAST.CDS.3003 or (Photobacterium_phosphoreum_S48_bc43__testmultiplegenomes.RAST.CDS.4754 or Photobacterium_phosphoreum_S48_bc43__testmultiplegenomes.RAST.CDS.2787 or Photobacterium_phosphoreum_S48_bc43__testmultiplegenomes.RAST.CDS.4336 or Photobacterium_phosphoreum_S48_bc43__testmultiplegenomes.RAST.CDS.4755 or Photobacterium_phosphoreum_S48_bc43__testmultiplegenomes.RAST.CDS.2456) or (Photobacterium_phosphoreum_S48_bc43__testmultiplegenomes.RAST.CDS.95 or Photobacterium_phosphoreum_S48_bc43__testmultiplegenomes.RAST.CDS.837 or Photobacterium_phosphoreum_S48_bc43__testmultiplegenomes.RAST.CDS.3003 or Photobacterium_phosphoreum_S48_bc43__testmultiplegenomes.RAST.CDS.836)

49. Deoxycytidine aminohydrolase (rxn01800_c0), EC 3.5.4.14, 3.5.4.5
   H2O + H+ + Deoxycytidine → NH3 + Deoxyuridine  (cytosol_0)
   Genes: Photobacterium_phosphoreum_S48_bc43__testmultiplegenomes.RAST.CDS.1976

50. UDP glucose glucophosphohydrolase (rxn00212_c0), EC 3.6.1.45, 3.6.1.8, 3.6.1.9
   H2O + UDP-glucose → 2 H+ + Glucose-1-phosphate + UMP  (cytosol_0)
   Genes: Photobacterium_phosphoreum_S48_bc43__testmultiplegenomes.RAST.CDS.2787

51. Orotidine 5 phosphate diphosphate phospho alpha D ribosyl transferase (rxn01362_c0), EC 2.4.2.10
   PRPP + Orotate → PPi + H+ + Orotidylic acid  (cytosol_0)
   Genes: Photobacterium_phosphoreum_S48_bc43__testmultiplegenomes.RAST.CDS.3414

52. orotidine 5 phosphate carboxy lyase UMP forming (rxn00710_c0), EC 4.1.1.23
   H+ + Orotidylic acid → CO2 + UMP  (cytosol_0)
   Genes: Photobacterium_phosphoreum_S48_bc43__testmultiplegenomes.RAST.CDS.1381

53. (S)-Dihydroorotate amidohydrolase (rxn01465_c0), EC 3.5.2.3
   H2O + S-Dihydroorotate ⇌ H+ + N-Carbamoyl-L-aspartate  (cytosol_0)
   Genes: Photobacterium_phosphoreum_S48_bc43__testmultiplegenomes.RAST.CDS.1425

54. 2',3'-Cyclic CMP 3'-nucleotidohydrolase (rxn02762_c0), EC 3.1.4.16
   H2O + 2',3'-Cyclic CMP → H+ + 3'-CMP  (cytosol_0)
   Genes: Photobacterium_phosphoreum_S48_bc43__testmultiplegenomes.RAST.CDS.474 or Photobacterium_phosphoreum_S48_bc43__testmultiplegenomes.RAST.CDS.2456 or Photobacterium_phosphoreum_S48_bc43__testmultiplegenomes.RAST.CDS.473

55. Cytidine-5'-monophosphate phosphohydrolase (rxn00363_c0), EC 3.1.3.5, 3.1.3.91
   H2O + CMP → Phosphate + Cytidine  (cytosol_0)
   Genes: (Photobacterium_phosphoreum_S48_bc43__testmultiplegenomes.RAST.CDS.3003 or Photobacterium_phosphoreum_S48_bc43__testmultiplegenomes.RAST.CDS.837 or Photobacterium_phosphoreum_S48_bc43__testmultiplegenomes.RAST.CDS.95 or Photobacterium_phosphoreum_S48_bc43__testmultiplegenomes.RAST.CDS.836) or (Photobacterium_phosphoreum_S48_bc43__testmultiplegenomes.RAST.CDS.4754 or Photobacterium_phosphoreum_S48_bc43__testmultiplegenomes.RAST.CDS.2787 or Photobacterium_phosphoreum_S48_bc43__testmultiplegenomes.RAST.CDS.4336 or Photobacterium_phosphoreum_S48_bc43__testmultiplegenomes.RAST.CDS.4755 or Photobacterium_phosphoreum_S48_bc43__testmultiplegenomes.RAST.CDS.2456) or Photobacterium_phosphoreum_S48_bc43__testmultiplegenomes.RAST.CDS.3003

56. GTP:cytidine 5'-phosphotransferase (rxn00369_c0), EC 2.7.1.-, 2.7.1.48
   GTP + Cytidine → GDP + CMP + H+  (cytosol_0)
   Genes: Photobacterium_phosphoreum_S48_bc43__testmultiplegenomes.RAST.CDS.2439

57. ATP:cytidine 5'-phosphotransferase (rxn00365_c0), EC 2.7.1.-, 2.7.1.213, 2.7.1.48
   ATP + Cytidine → ADP + CMP + H+  (cytosol_0)
   Genes: Photobacterium_phosphoreum_S48_bc43__testmultiplegenomes.RAST.CDS.2439

58. Cytidine aminohydrolase (rxn01368_c0), EC 3.5.4.5
   H2O + H+ + Cytidine → NH3 + Uridine  (cytosol_0)
   Genes: Photobacterium_phosphoreum_S48_bc43__testmultiplegenomes.RAST.CDS.1976

59. 2',3'-Cyclic UMP 3'-nucleotidohydrolase (rxn02522_c0), EC 3.1.4.16
   H2O + 2',3'-Cyclic UMP → H+ + 3'-UMP  (cytosol_0)
   Genes: Photobacterium_phosphoreum_S48_bc43__testmultiplegenomes.RAST.CDS.473 or Photobacterium_phosphoreum_S48_bc43__testmultiplegenomes.RAST.CDS.474 or Photobacterium_phosphoreum_S48_bc43__testmultiplegenomes.RAST.CDS.2456

60. hydrogen carbonate L glutamine amido ligase ADP forming carbamate phosphorylating (rxn00414_c0), EC 6.3.5.5
   H2O + 2 ATP + L-Glutamine + H2CO3 → 2 ADP + Phosphate + L-Glutamate + 2 H+ + Carbamoylphosphate  (cytosol_0)
   Genes: Photobacterium_phosphoreum_S48_bc43__testmultiplegenomes.RAST.CDS.720 and Photobacterium_phosphoreum_S48_bc43__testmultiplegenomes.RAST.CDS.721

61. Carbamoyl-phosphate:L-aspartate carbamoyltransferase (rxn01018_c0), EC 2.1.3.2
   L-Aspartate + Carbamoylphosphate → Phosphate + H+ + N-Carbamoyl-L-aspartate  (cytosol_0)
   Genes: Photobacterium_phosphoreum_S48_bc43__testmultiplegenomes.RAST.CDS.586 or Photobacterium_phosphoreum_S48_bc43__testmultiplegenomes.RAST.CDS.585

62. Cytidine 5 monophosphate phosphoribohydrolase (rxn00362_c0), EC 3.2.2.10
   H2O + CMP ⇌ ribose-5-phosphate + Cytosine  (cytosol_0)
   Genes: Photobacterium_phosphoreum_S48_bc43__testmultiplegenomes.RAST.CDS.2924

63. 2 Deoxyuridine 5 diphosphate oxidized thioredoxin 2 oxidoreductase (rxn06075_c0), EC 1.17.4.1
   UDP + trdrd → H2O + dUDP + trdox  (cytosol_0)
   Genes: (Photobacterium_phosphoreum_S48_bc43__testmultiplegenomes.RAST.CDS.1925 and Photobacterium_phosphoreum_S48_bc43__testmultiplegenomes.RAST.CDS.1926 and Photobacterium_phosphoreum_S48_bc43__testmultiplegenomes.RAST.CDS.1924) or Photobacterium_phosphoreum_S48_bc43__testmultiplegenomes.RAST.CDS.1356 or Photobacterium_phosphoreum_S48_bc43__testmultiplegenomes.RAST.CDS.1357

64. NADPH oxidized thioredoxin oxidoreductase (rxn05289_c0), EC 1.6.4.5, 1.8.1.9
   NADP + trdrd → NADPH + H+ + trdox  (cytosol_0)
   Genes: Photobacterium_phosphoreum_S48_bc43__testmultiplegenomes.RAST.CDS.2464